Peptidyl-diphthamide biosynthesis in Candidatus Nitrosocaldus cavascurensis

Class: Protein modification. Proteins placed by automatic annotation (unreviewed entries).

Member: 2-(3-amino-3-carboxypropyl)histidine synthase (EC 2.5.1.108). Genes: NCAV_0164 (A0A2K5ANZ7)
  L-histidyl-[translation elongation factor 2] + S-adenosyl-L-methionine = 2-[(3S)-amino-3-carboxypropyl]-L-histidyl-[translation elongation factor 2] + S-methyl-5'-thioadenosine + H(+) [RHEA:36783]
Other members. Genes: NCAV_1393 (A0A2K5ASG9)
